DNA damage response > nonhomologous end-joining (NHEJ) repair > Ku70-Ku80 helicase complex
Eucalyptus grandis, MapMan bin assignment (PLAZA 5.0)

Identifier: 14.4.1
Parent bin: DNA damage response > nonhomologous end-joining (NHEJ) repair
Child terms with annotated genes: DNA damage response > nonhomologous end-joining (NHEJ) repair > Ku70-Ku80 helicase complex > component KU70 (1); DNA damage response > nonhomologous end-joining (NHEJ) repair > Ku70-Ku80 helicase complex > component KU80 (2)

DNA damage response > nonhomologous end-joining (NHEJ) repair > Ku70-Ku80 helicase complex > component KU70 (1):
LOC104450074

DNA damage response > nonhomologous end-joining (NHEJ) repair > Ku70-Ku80 helicase complex > component KU80 (2):
- LOC104418464 (ATP-dependent DNA helicase 2 subunit KU80)
- LOC104444347 (ATP-dependent DNA helicase 2 subunit KU80)
